Lysine degradation - Rickettsia slovaca D-CWPP
KEGG pathway rsw00310
Organism: Rickettsia slovaca D-CWPP (Prokaryotes > Bacteria > Alphaproteobacteria > Rickettsia)
Projected from a reference pathway through KEGG orthologs, so not all of it need apply to this organism.
Class: Metabolism > Amino acid metabolism

Reactions
  Acetoacetyl-CoA => Acetyl-CoA. 2 Acetyl-CoA <=> CoA + Acetoacetyl-CoA (R00238, EC 2.3.1.9). Catalysed by acetyl-CoA C-acetyltransferase: MC3_06360.
  [Dihydrolipoyllysine-residue succinyltransferase] S-glutaryldihydrolipoyllysine => Glutaryl-CoA. Glutaryl-CoA + Enzyme N6-(dihydrolipoyl)lysine <=> CoA + [Dihydrolipoyllysine-residue succinyltransferase] S-glutaryldihydrolipoyllysine (R02571, EC 2.3.1.61). Catalysed by 2-oxoglutarate dehydrogenase E2 component (dihydrolipoamide succinyltransferase): MC3_01320.
  Enzyme N6-(dihydrolipoyl)lysine => Enzyme N6-(lipoyl)lysine. Enzyme N6-(dihydrolipoyl)lysine + NAD+ <=> Enzyme N6-(lipoyl)lysine + NADH + H+ (R07618, EC 1.8.1.4). Catalysed by dihydrolipoyl dehydrogenase: MC3_04300, MC3_06860.
